Organism: Marine Group I thaumarchaeote SCGC RSA3. Proteins placed by automatic annotation (unreviewed entries).

Member: 5-amino-6-(D-ribitylamino)uracil--L-tyrosine 4-hydroxyphenyl transferase (EC 2.5.1.147). Genes: SCCGRSA3_01023 (A0A087RYY6)
  5-amino-6-(D-ribitylamino)uracil + L-tyrosine + S-adenosyl-L-methionine = 5-amino-5-(4-hydroxybenzyl)-6-(D-ribitylimino)-5,6-dihydrouracil + 2-iminoacetate + 5'-deoxyadenosine + L-methionine + H(+) [RHEA:55200]
Member: 7,8-didemethyl-8-hydroxy-5-deazariboflavin synthase (EC 4.3.1.32). Genes: cofG (SCCGRSA3_01024, A0A087RYY7)
  5-amino-5-(4-hydroxybenzyl)-6-(D-ribitylimino)-5,6-dihydrouracil + S-adenosyl-L-methionine = 7,8-didemethyl-8-hydroxy-5-deazariboflavin + 5'-deoxyadenosine + L-methionine + NH4(+) + H(+) [RHEA:55204]

Pathway: coenzyme F0 biosynthesis (cofactor biosynthesis) in Marine Group I thaumarchaeote SCGC RSA3.
